EMBL GEMs Mycobacterium hiberniae ATCC 49874: Methionine Metabolism
Organism: Mycobacterium hiberniae ATCC 49874
17 reactions and 13 genes.
The model file names no subsystems; reactions are grouped by the subsystem or pathway that their identifiers have in BiGG, VMH, KEGG or MetaCyc, so a group may be only a fragment of its pathway.

reaction | equation | compartment | EC | gene rule | PMID
Homoserine O trans acetylase | Acetyl-CoA + L-Homoserine <=> Coenzyme A + O Acetyl L homoserine | cytosol | 2.3.1.31 | WP_085135143.1 | -
O acetylhomoserine  thiol  lyase | Hydrogen sulfide + O Acetyl L homoserine => Acetate + H+ + L-Homocysteine | cytosol | 2.5.1.49 | - | -
Adenosylhomocysteinase | S-Adenosyl-L-homocysteine + H2O <=> Adenosine + L-Homocysteine | cytosol | 3.3.1.1 | WP_085134278.1 | -
Cystathionine beta synthase | L-Homocysteine + L-Serine => L-Cystathionine + H2O | cytosol | 4.2.1.22 | WP_085135466.1 | -
Cystathionine b-lyase | L-Cystathionine + H2O => L-Homocysteine + Ammonium + Pyruvate | cytosol | 4.4.1.8 | WP_085135142.1 or WP_085137182.1 | -
Homocysteine S-methyltransferase | S-Adenosyl-L-methionine + L-Homocysteine => S-Adenosyl-L-homocysteine + H+ + L-Methionine | cytosol | 2.1.1.10 | WP_085134845.1 or WP_085136549.1 | -
Cytosine 5 methyltransferase | S-Adenosyl-L-methionine + Cytosine <=> S-Adenosyl-L-homocysteine + H+ + 5-Methylcytosine | cytosol | 2.1.1.37 | - | -
Methionine adenosyltransferase | ATP + H2O + L-Methionine => S-Adenosyl-L-methionine + Phosphate + Diphosphate | cytosol | 2.5.1.6 | WP_085134637.1 | -
Methionine oxidation (spontaneous) | Hydrogen peroxide + L-Methionine => H2O + L-Methionine Sulfoxide | cytosol | - | none (spontaneous) | -
L-methionine-S-oxide reductase | L-Methionine Sulfoxide + Reduced thioredoxin => H2O + L-Methionine + Oxidized thioredoxin | cytosol | 1.8.4.14 | WP_085136004.1 | -
Methionine oxidation 2 (spontaneous) | Hydrogen peroxide + L-Methionine => H2O + L-methionine-R-sulfoxide | cytosol | - | none (spontaneous) | -
L-methionine-R-sulfoxide reductase | L-methionine-R-sulfoxide + Reduced thioredoxin => H2O + L-Methionine + Oxidized thioredoxin | cytosol | 1.8.4.14 | WP_085134422.1 | -
Methionine synthase | 5-Methyltetrahydrofolate + L-Homocysteine => H+ + L-Methionine + 5,6,7,8-Tetrahydrofolate | cytosol | 2.1.1.13 | WP_085135646.1 | -
METS | 5-Methyltetrahydrofolate + L-Homocysteine => L-Methionine + 5,6,7,8-Tetrahydrofolate | cytosol | 2.1.1.13 | WP_085135646.1 | -
Homoserine O-succinyltransferase | L-Homoserine + Succinyl-CoA => Coenzyme A + O-Succinyl-L-homoserine | cytosol | 2.3.1.46 | - | -
O-succinylhomoserine lyase (L-cysteine) | L-Cysteine + O-Succinyl-L-homoserine => L-Cystathionine + H+ + Succinate | cytosol | 2.5.1.48 | WP_085133812.1 and WP_085136435.1 | -
O succinylhomoserine lyase  elimination   reversible | H2O + O-Succinyl-L-homoserine => 2-Oxobutanoate + H+ + Ammonium + Succinate | cytosol | 4.2.99.9 | WP_085133812.1 and WP_085136435.1 | -

Genes: WP_085134278.1, WP_085135142.1, WP_085137182.1, WP_085135466.1, WP_085134845.1, WP_085136549.1, WP_085135143.1, WP_085134637.1, WP_085135646.1, WP_085136004.1, WP_085134422.1, WP_085133812.1, WP_085136435.1